Pathway: IgSF CAM signaling - Sceloporus undulatus (fence lizard)
KEGG pathway sund04517
Organism: Sceloporus undulatus (fence lizard) (Eukaryotes > Animals > Reptiles > Squamata)
Projected from a reference pathway through KEGG orthologs, so not all of it need apply to this organism.

## Interactions and regulation (reference wiring, genes placed by orthology)
- NRCAM binds NRCAM.
- NRCAM activates the complex of NRP2 + PLXNA3 group (PLXNA3, PLXNA1, PLXNA2, PLXNA4), ANK2/ANK3, EZR and KCNQ2/KCNQ3.
- ANK2/ANK3 binds SPTBN4 group (SPTBN4, SPTBN1, SPTBN5, SPTAN1, SPTBN2).
- EZR binds ACTG1 group (ACTG1, ACTB, 121933087 [ACTB_G1], 121934890 [ACTB_G1], 121935651 [ACTB_G1], 121935652 [ACTB_G1]).
- F11R binds F11R.
- F11R activates AFDN, RAPGEF6/RAPGEF2, the complex of PARD3 + PARD6A/PARD6B/PARD6G + PRKCI and TJP1/TJP2.
- RAPGEF6/RAPGEF2 activates RAP1A/RAP1B.
- AFDN activates RAP1A/RAP1B.
- NFASC binds NRCAM.
- CNTN1/CNTN2 binds NRCAM.
- GLDN binds NRCAM.
- NTN3/NTN1/NTN5 binds DCC.
- DCC activates PTK2, PAK1 and PLCG1/PLCG2/121929490 [PLCG1].
- PTK2 activates FYN/SRC.
- FYN/SRC activates RHOA/121922392 [RHOA].
- PLCG1/PLCG2/121929490 [PLCG1] activates D-myo-Inositol 1,4,5-trisphosphate.
- PAK1 activates CDC42/121924210 [CDC42] and RAC1.
- NTN3/NTN1/NTN5 binds the complex of UNC5A group (UNC5A, UNC5B, UNC5C, UNC5D) + DCC.
- The complex of UNC5A group + DCC activates PTPN11/121937372 [PTPN11].
- SRC activates the complex of UNC5A group + DCC by phosphorylation.
- PTK2 activates the complex of UNC5A group + DCC by phosphorylation.
- ITGA5/ITGB3 binds F11R.
- ITGAL/ITGB2 binds F11R.
- JAM2/JAM3 binds JAM2.
- JAM2 activates the complex of PARD3 + PARD6A/PARD6B/PARD6G + PRKCI and TJP1/TJP2.
- ITGA4/ITGB1 binds JAM2.
- JAM2/JAM3 binds JAM3.
- JAM3 activates the complex of PARD3 + PARD6A/PARD6B/PARD6G + PRKCI and TJP1/TJP2.
- CXADR binds JAM3.
- ITGB2 binds JAM3.
- L1CAM binds L1CAM.
- L1CAM activates KDR, FGFR1, the complex of NRP1 + PLXNA3 group, ANK2/ANK3, EZR and MAP2.
- MAP2 binds TUBA1A group (TUBA1A, TUBB3, TUBB4A, TUBB, TUBB6, TUBB1, TUBB4B, 121918283 [TUBA], 121922225 [TUBA], 121922335 [TUBA], 121927316 [TUBA], 121927819 [TUBA], 121928225 [TUBA], 121930483 [TUBA], 121931532 [TUBA], 121931788 [TUBA], 121931792 [TUBA], 121927821 [TUBB], 121927896 [TUBB]).
- CNTN1/CNTN2 binds L1CAM.
- GLDN binds NFASC.
- NFASC activates ANK2/ANK3, EZR and SCN8A.
- SLIT1/SLIT2 binds ROBO1/ROBO2.
- ROBO1/ROBO2 activates SRGAP3/SRGAP2/SRGAP1 and ABL1.
- ROBO1/ROBO2 inhibits AKT2/AKT3/AKT1.
- ABL1 inhibits CTNNB1 by phosphorylation.
- CTNNB1 binds 121917405 [CDH2].
- SRGAP3/SRGAP2/SRGAP1 inhibits CDC42/121924210 [CDC42] and RHOA/121922392 [RHOA].
- AKT2/AKT3/AKT1 inhibits GSK3B by phosphorylation.
- GSK3B inhibits CTNNB1 by phosphorylation.
- ROBO3 activates ROBO1/ROBO2.
- ITGA5/ITGB3 binds JAM3.
- JAM3 binds CXADR.
- CXADR activates TJP1, MPDZ, MAGI1 and RAPGEF6.
- MAGI1 activates RAP1A/RAP1B.
- RAPGEF6 activates RAP1A/RAP1B.
- CXADR binds CXADR.
- NRCAM binds NFASC.
- The complex of CNTNAP1 + CNTN1 binds NFASC.
- SLIT2 binds ROBO2.
- ROBO2 activates SRGAP3/SRGAP2/SRGAP1.
- SRGAP3/SRGAP2/SRGAP1 inhibits the complex of MYH11 group (MYH11, MYH10, MYH9, 121933254 [MYH9s]) + MYL9 group (MYL9, 121917295 [MYL12], 121917323 [MYL12], 121921040 [MYL6], 121921041 [MYL6]).
- The complex of WASL + PAK4 group (PAK4, PAK6, PAK1, PAK2, PAK3, PAK5) activates ACTG1 group.
- ESAM binds ESAM.
- ESAM activates MAGI1.
- CLMP binds CLMP.
- CLMP activates TJP1.
- CNTN1 binds CNTN1.
- CNTN1 activates EPB41L2 group (EPB41L2, EPB41L1, 121917300 [EPB41L1_2_3], 121917317 [EPB41L1_2_3]) and FYN.
- EPB41L2 group binds SPTAN1/SPTBN2.
- NFASC binds CNTN1.
- L1CAM binds CNTN1.
- NRCAM binds CNTN1.
- PTPRZ1 binds CNTN1.
- CNTN2 binds CNTN2.
- CNTN2 activates EPB41L2 group, KCNA2/KCNA4/121932278 [KCNA1] and LYN.
- CNTNAP1 activates CNTN1.
- SLIT2 binds the complex of ROBO1 + ROBO4.
- The complex of ROBO1 + ROBO4 activates UNC5A group, CDC42/121924210 [CDC42], PXN and GIT1.
- UNC5A group inhibits KDR.
- GIT1 inhibits ARF6/121915171 [ARF6].
- ARF6/121915171 [ARF6] activates RAC1.
- PXN inhibits ARF6/121915171 [ARF6].
- CDC42/121924210 [CDC42] activates BAIAP2/121934714 [BAIAP2].
- BAIAP2/121934714 [BAIAP2] indirectly activates ACTG1 group.
- PTPRD/PTPRF/PTPRS binds PTPRD/PTPRF/PTPRS.
- PTPRD/PTPRF/PTPRS activates PPFIA1 group (PPFIA1, PPFIA4, PPFIA2, PPFIA3), the complex of CASKIN2/CASKIN1 + CASK and TRIO.
- PPFIA1 group activates ERC1, RIMS1, GIT1 and GRIP2/GRIP1.
- TRIO activates RHOA/121922392 [RHOA] and RAC1.
- LRFN5/121915198 [LRFN5] binds PTPRD/PTPRF/PTPRS.
- LRRC4B binds PTPRD/PTPRF/PTPRS.
- LRRC4C binds PTPRF.
- NCAM2/NCAM1 binds CNTN2.
- L1CAM binds CNTN2.
- NRCAM binds CNTN2.
- APP binds CNTN2.
- PTPRZ1 binds CNTN2.
- CNTNAP2 activates CNTN2.
- NPHS1 binds NPHS1 and KIRREL2/KIRREL1/KIRREL3.
- KIRREL2/KIRREL1/KIRREL3 activates CD2AP, TJP1, NCK2, the complex of PARD3 + PARD6A/PARD6B/PARD6G + PRKCI and CASK.
- NCK2 indirectly activates WASL.
- WASL indirectly activates ARPC5 group (ARPC5, ARPC5L, ARPC4, ARPC3, ARPC1A, ARPC1B, ACTR3, ACTR3B, ACTR2, ARPC2, 121918561 [ARPC5], 121915830 [ACTR2]).
- ARPC5 group activates ACTG1 group.
- TJP1 indirectly activates MAGI1/MAGI2.
- MAGI1/MAGI2 activates ACTG1 group.
- CD2AP indirectly activates NPHS2.
- NPHS2 activates TRPC6 and ACTG1 group.
- NPHS1 activates CD2AP, TJP1, NCK2 and the complex of PARD3 + PARD6A/PARD6B/PARD6G + PRKCI.
- KIRREL2/KIRREL1/KIRREL3 binds NPHS1 and KIRREL2/KIRREL1/KIRREL3.
- NTRK3 binds PTPRS.
- PTPRS activates CTNNB1 by dephosphorylation.
- CTNNB1 binds 121914482 [CDH1].
- SLITRK1 group (SLITRK1, SLITRK5, SLITRK6, SLITRK2) binds PTPRS.
- IL1RAPL1/IL1RAPL2 binds PTPRD.
- PTPRD activates MTSS1/MTSS2.
- IL1RAP binds PTPRD.
- NLGN1 group (NLGN1, NLGN4X, NLGN2, NLGN3) binds PTPRD.
- MPZ binds MPZ.
- MPZ activates 121927559 [PMP2], PMP22 and MBP.
- FGA/FGB/FGG binds 121922825 [ICAM1].
- 121922825 [ICAM1] indirectly activates PRKCA/PRKCB/PRKCG via Calcium cation.
- 121922825 [ICAM1] indirectly activates RHOA/RAC1/121922392 [RHOA].
- 121922825 [ICAM1] activates MSN/RDX/EZR and ACTN4/ACTN1.
- RHOA/RAC1/121922392 [RHOA] indirectly activates PTK2, BCAR1, PXN and MYLK3 group (MYLK3, MYLK, MYLK2, MYLK4).
- RHOA/RAC1/121922392 [RHOA] activates MSN/RDX/EZR and ACTN4/ACTN1.
- ACTN4/ACTN1 binds ACTG1 group.
- MSN/RDX/EZR binds ACTG1 group.
- PRKCA/PRKCB/PRKCG indirectly activates MAPK14 group (MAPK14, MAPK13, MAPK11, MAPK12), MAPK9/MAPK10 and MAPK1/MAPK3.
- ITGB2 binds 121922825 [ICAM1].
- ITGAL/ITGB2 binds 121922825 [ICAM1].
- SLITRK1/SLITRK3/SLITRK2 binds PTPRD.
- NECTIN1/NECTIN4/121917245 [NECTIN3] binds NECTIN1.
- NECTIN1 activates AFDN.
- AFDN activates LMO7, ACTN4/ACTN1, SORBS1, VCL and CDC42/121924210 [CDC42].
- LMO7 activates ACTG1 group.
- ACTN4/ACTN1 activates ACTG1 group.
- CDC42/121924210 [CDC42] indirectly activates 121932994 [IQGAP1].
- RAP1A/RAP1B indirectly activates 121932994 [IQGAP1].
- SORBS1 activates ACTG1 group.
- VCL activates ACTG1 group.
- NECTIN2/121917245 [NECTIN3] binds NECTIN2.
- NECTIN2 activates AFDN.
- GD1b/D-Galactosyl-N-acetyl-D-galactosaminyl-(N-acetylneuraminyl)-D-galactosyl-D-glucosylceramide/N-Acetylneuraminyl-D-galactosyl-N-acetyl-D-galactosaminyl-(N-acetylneuraminyl)-D-galactosyl-D-glucosylceramide binds MAG.
- MAG activates TUBA1A group and DYNLL1/DYNLL2.
- FYN/LCK activates PRKCQ and INPP5D by phosphorylation.
- INPP5D indirectly activates DOK1/DOK2.
- DOK1/DOK2 indirectly activates RASA1.
- CD226 binds NECTIN2.
- NECTIN1 group (NECTIN1, NECTIN2, NECTIN4, 121917245 [NECTIN3]) binds 121917245 [NECTIN3].
- 121917245 [NECTIN3] activates AFDN.
- NECTIN1/NECTIN4 binds NECTIN4.
- NECTIN4 activates AFDN.
- CADM4 group (CADM4, CADM1, CADM2, CADM3, NECTIN1) binds CADM3.
- CADM3 activates CASK, MPP3/PALS2 and EPB41L2 group.
- MPP3/PALS2 indirectly activates ACTG1 group.
- CASK indirectly activates ACTG1 group.
- EPB41L2 group indirectly activates ACTG1 group.
- CADM1 group (CADM1, CADM2, CADM3, 121917245 [NECTIN3]) binds CADM1.
- CADM1 activates CASK, MPP3/PALS2 and EPB41L2 group.
- FYN activates PLCG1/PLCG2/121929490 [PLCG1] by phosphorylation.
- PLCG1/PLCG2/121929490 [PLCG1] indirectly activates Calcium cation.
- PLCG1/PLCG2/121929490 [PLCG1] indirectly activates MAPK1/MAPK3.
- NECTIN2 binds CD226.
- CD226 activates the complex of ITGAL/ITGB2 + FYN and GRB2.
- GRB2 activates LCP2.
- GRB2 indirectly activates PIK3R1 group (PIK3R1, PIK3CB, PIK3CA, PIK3CD, 121928626 [PIK3R1_2_3], 121932579 [PIK3CA_B_D]).
- PIK3R1 group indirectly activates AKT2/AKT3/AKT1.
- AKT2/AKT3/AKT1 inhibits FOXO1 by phosphorylation.
- LCP2 indirectly activates VAV1/VAV2/121929082 [VAV].
- VAV1/VAV2/121929082 [VAV] indirectly activates PLCG1/PLCG2/121929490 [PLCG1].
- GRB2 activates INPP5D.
- INPP5D indirectly inhibits MAP2K1/MAP2K2/121921221 [MAP2K2], PIK3R1 group and TRAF6.
- 121925250 [CD80] binds CD28.
- CD28 activates PIK3R1 group and GRB2.
- PIK3R1 group indirectly activates PDPK1.
- PDPK1 indirectly activates AKT2/AKT3/AKT1.

## Genes
- MYLK3 (121914150): myosin light chain kinase 3 isoform X1 [K00907; EC 2.7.11.18]
- MYLK (121918581): myosin light chain kinase, smooth muscle isoform X1 [K00907; EC 2.7.11.18]
- MYLK2 (121929527): myosin light chain kinase 2, skeletal/cardiac muscle [K00907; EC 2.7.11.18]
- MYLK4 (121929958): LOW QUALITY PROTEIN: myosin light chain kinase family member 4 [K00907; EC 2.7.11.18]
- PIK3CB (121925257): phosphatidylinositol 4,5-bisphosphate 3-kinase catalytic subunit beta isoform isoform X1 [K00922; EC 2.7.1.153]
- PIK3CA (121925596): phosphatidylinositol 4,5-bisphosphate 3-kinase catalytic subunit alpha isoform [K00922; EC 2.7.1.153]
- 121932579: phosphatidylinositol-4,5-bisphosphate 3-kinase catalytic subunit alpha/beta/delta [K00922; EC 2.7.1.153]
- PIK3CD (121937300): phosphatidylinositol 4,5-bisphosphate 3-kinase catalytic subunit delta isoform [K00922; EC 2.7.1.153]
- PLCG1 (121929364): 1-phosphatidylinositol 4,5-bisphosphate phosphodiesterase gamma-1 isoform X1 [K01116; EC 3.1.4.11]
- 121929490: 1-phosphatidylinositol 4,5-bisphosphate phosphodiesterase gamma-1-like isoform X1 [K01116; EC 3.1.4.11]
- CTNNB1 (121933120): catenin beta 1 [K02105]
- PIK3R1 (121923252): phosphatidylinositol 3-kinase regulatory subunit alpha isoform X1 [K02649]
- 121928626: phosphoinositide-3-kinase regulatory subunit alpha/beta/delta [K02649]
- PRKCA (121924105): protein kinase C alpha type isoform X1 [K02677; EC 2.7.11.13]
- GSK3B (121920614): glycogen synthase kinase-3 beta [K03083; EC 2.7.11.26]
- INPP5D (121927086): LOW QUALITY PROTEIN: phosphatidylinositol 3,4,5-trisphosphate 5-phosphatase 1 [K03084; EC 3.1.3.86]
- TRAF6 (121929536): TNF receptor-associated factor 6 [K03175; EC 2.3.2.27]
- FGA (121931980): fibrinogen alpha chain [K03903]
- FGB (121931981): fibrinogen beta chain [K03904]
- FGG (121930946): fibrinogen gamma chain [K03905]
- PARD3 (121933097): LOW QUALITY PROTEIN: partitioning defective 3 homolog [K04237]
- RASA1 (121921498): Ras GTPase-activating protein 1 [K04352]
- RAP1A (121928393): Ras-related protein Rap-1A [K04353]
- FGFR1 (121935105): fibroblast growth factor receptor 1 isoform X1 [K04362; EC 2.7.10.1]
- GRB2 (121921457): growth factor receptor-bound protein 2 isoform X1 [K04364]
- MAP2K1 (121934449): dual specificity mitogen-activated protein kinase kinase 1 [K04368; EC 2.7.12.2]
- 121921221: dual specificity mitogen-activated protein kinase kinase 2 [K04369; EC 2.7.12.2]
- MAP2K2 (121936502): dual specificity mitogen-activated protein kinase kinase 2 [K04369; EC 2.7.12.2]
- MAPK1 (121916521): mitogen-activated protein kinase 1 [K04371; EC 2.7.11.24]
- MAPK3 (121932739): mitogen-activated protein kinase 3 [K04371; EC 2.7.11.24]
- RAC1 (121914295): ras-related C3 botulinum toxin substrate 1 [K04392]
- 121924210: cell division control protein 42 homolog [K04393]
- CDC42 (121936654): cell division control protein 42 homolog isoform X1 [K04393]
- PAK1 (121925742): serine/threonine-protein kinase PAK 1 [K04409; EC 2.7.11.1]
- PAK2 (121925691): serine/threonine-protein kinase PAK 2 [K04410; EC 2.7.11.1]
- MAPK9 (121923830): mitogen-activated protein kinase 9 isoform X1 [K04440; EC 2.7.11.24]
- MAPK10 (121931541): mitogen-activated protein kinase 10 isoform X1 [K04440; EC 2.7.11.24]
- MAPK14 (121928200): mitogen-activated protein kinase 14 isoform X1 [K04441; EC 2.7.11.24]
- MAPK13 (121929971): mitogen-activated protein kinase 13 isoform X1 [K04441; EC 2.7.11.24]
- MAPK11 (121930696): mitogen-activated protein kinase 11 isoform X1 [K04441; EC 2.7.11.24]
- MAPK12 (121930697): mitogen-activated protein kinase 12 isoform X1 [K04441; EC 2.7.11.24]
- AKT2 (121915323): RAC-beta serine/threonine-protein kinase isoform X1 [K04456; EC 2.7.11.1]
- AKT3 (121919908): LOW QUALITY PROTEIN: RAC-gamma serine/threonine-protein kinase [K04456; EC 2.7.11.1]
- AKT1 (121934110): RAC-alpha serine/threonine-protein kinase [K04456; EC 2.7.11.1]
- RHOA (121921506): transforming protein RhoA [K04513]
- 121922392: Ras homolog gene family, member A [K04513]
- APP (121925384): amyloid beta A4 protein [K04520]
- IL1RAP (121925723): interleukin 1 receptor accessory protein [K04723]
- SCN8A (121922479): voltage-gated sodium channel type VIII alpha [K04840]
- 121932278: potassium voltage-gated channel Shaker-related subfamily A member 1 [K04874]
- KCNA2 (121929865): potassium voltage-gated channel Shaker-related subfamily A member 2 [K04875]
- KCNA4 (121935592): potassium voltage-gated channel Shaker-related subfamily A member 4 [K04877]
- KCNQ2 (121928731): potassium voltage-gated channel KQT-like subfamily member 2 [K04927]
- KCNQ3 (121929159): potassium voltage-gated channel KQT-like subfamily member 3 [K04928]
- TRPC6 (121924717): transient receptor potential cation channel subfamily C member 6 [K04969]
- KDR (121931586): vascular endothelial growth factor receptor 2 [K05098; EC 2.7.10.1]
- NTRK3 (121935244): LOW QUALITY PROTEIN: NT-3 growth factor receptor [K05101; EC 2.7.10.1]
- IL1RAPL1 (121924734): interleukin 1 receptor accessory protein-like [K05170]
- IL1RAPL2 (121935984): interleukin 1 receptor accessory protein-like [K05170]
- 121925250: CD80 antigen [K05412]
- BAIAP2 (121922736): BAI1-associated protein 2 [K05627]
- 121934714: BAI1-associated protein 2 [K05627]
- MAGI2 (121931058): atrophin-1 interacting protein 1 [K05629]
- MAGI1 (121923237): atrophin-1 interacting protein 3 (BAI1-associated protein 1) [K05631]
- 121914482: cadherin 1, type 1, E-cadherin [K05689]
- ACTG1 (121921336): actin, cytoplasmic 2 [K05692]
- 121933087: actin, cytoplasmic type 5 [K05692]
- 121934890: actin, clone 302-like [K05692]
- 121935651: actin, cytoplasmic type 5-like [K05692]
- 121935652: actin, clone 302-like [K05692]
- ACTB (121937536): actin, cytoplasmic 1 [K05692]
- PTPRF (121928746): receptor-type tyrosine-protein phosphatase F isoform X1 [K05695; EC 3.1.3.48]
- 121922064: tyrosine-protein phosphatase non-receptor type 6-like isoform X1 [K05697; EC 3.1.3.48]
- ACTN4 (121915130): alpha-actinin-4 isoform X1 [K05699]
- ACTN1 (121929947): alpha-actinin-1 isoform X1 [K05699]
- VCL (121925529): LOW QUALITY PROTEIN: vinculin [K05700]
- TJP1 (121934696): tight junction protein ZO-1 isoform X1 [K05701]
- AFDN (121925042): afadin [K05702]
- FYN (121921756): tyrosine-protein kinase Fyn isoform X1 [K05703; EC 2.7.10.2]
- SRC (121928245): proto-oncogene tyrosine-protein kinase Src isoform X1 [K05704; EC 2.7.10.2]
- ITGAL (121932713): integrin alpha L [K05718]
- ITGB1 (121933495): integrin beta-1 isoform X1 [K05719]
- PTK2 (121928719): focal adhesion kinase 1 isoform X1 [K05725; EC 2.7.10.2]
- BCAR1 (121937506): breast cancer anti-estrogen resistance protein 1 isoform X1 [K05726]
- CSK (121935220): tyrosine-protein kinase CSK isoform X1 [K05728; EC 2.7.10.4]
- VAV1 (121920512): guanine nucleotide exchange factor VAV [K05730]
- 121929082: guanine nucleotide exchange factor VAV [K05730]
- VAV2 (121936463): guanine nucleotide exchange factor VAV [K05730]
- PAK3 (121937306): serine/threonine-protein kinase PAK 3 isoform X1 [K05733; EC 2.7.11.1]
- PAK4 (121915441): LOW QUALITY PROTEIN: serine/threonine-protein kinase PAK 4 [K05734; EC 2.7.11.1]
- PAK6 (121933173): serine/threonine-protein kinase PAK 6 isoform X1 [K05735; EC 2.7.11.1]
- PAK5 (121918975): serine/threonine-protein kinase PAK 5 isoform X1 [K05736; EC 2.7.11.1]
- GIT1 (121917023): ARF GTPase-activating protein GIT1 isoform X1 [K05737]
- 121918561: actin-related protein 2/3 complex subunit 5-like [K05754]
- ARPC5 (121929561): actin-related protein 2/3 complex subunit 5 [K05754]
- ARPC5L (121936035): actin-related protein 2/3 complex subunit 5-like protein [K05754]
- ARPC4 (121921214): actin-related protein 2/3 complex subunit 4 [K05755]
- ARPC3 (121916565): actin-related protein 2/3 complex subunit 3 [K05756]
- ARPC1A (121914193): actin-related protein 2/3 complex subunit 1A [K05757]
- ARPC1B (121914866): actin-related protein 2/3 complex subunit 1B [K05757]
- ARPC2 (121934554): actin-related protein 2/3 complex subunit 2 [K05758]
- PXN (121916437): paxillin isoform X1 [K05760]
- RDX (121925063): radixin isoform X1 [K05762]
- MSN (121936084): moesin [K05763]
- LYN (121928264): tyrosine-protein kinase Lyn isoform X1 [K05854; EC 2.7.10.2]
- LCK (121916163): tyrosine-protein kinase Lck [K05856; EC 2.7.10.2]
- PLCG2 (121914835): 1-phosphatidylinositol 4,5-bisphosphate phosphodiesterase gamma-2 isoform X1 [K05859; EC 3.1.4.11]
- PRKCI (121925748): LOW QUALITY PROTEIN: protein kinase C iota type [K06069; EC 2.7.11.13]
- NECTIN1 (121934114): poliovirus receptor-related protein 1 [K06081]
- LMO7 (121927170): F-box protein 20 [K06084]
- SORBS1 (121925325): sorbin and SH3 domain-containing protein 1 isoform X1 [K06086]
- F11R (121915391): junctional adhesion molecule 1 [K06089]
- PARD6A (121914965): partitioning defective 6 homolog alpha isoform X1 [K06093]
- PARD6B (121928008): partitioning defective 6 homolog beta [K06093]
- PARD6G (121929970): partitioning defective 6 homolog gamma [K06093]
- MPDZ (121921266): multiple PDZ domain protein [K06095]
- TJP2 (121920192): tight junction protein 2 [K06098]
- CASK (121924833): peripheral plasma membrane protein CASK isoform X1 [K06103; EC 2.7.11.1]
- SPTAN1 (121937196): spectrin alpha chain, non-erythrocytic 1 isoform X1 [K06114]
- SPTBN4 (121915783): spectrin beta chain, non-erythrocytic 4 [K06115]
- SPTBN1 (121919122): spectrin beta chain, non-erythrocytic 1 isoform X1 [K06115]
- SPTBN5 (121926783): spectrin beta chain, non-erythrocytic 5 [K06115]
- PDPK1 (121914625): 3-phosphoinositide-dependent protein kinase 1 isoform X1 [K06276; EC 2.7.11.1]
- 121926216: T-cell surface glycoprotein CD2 [K06449]
- ITGB2 (121932541): integrin beta 2 [K06464]
- CD28 (121919548): CD28 antigen [K06470]
- ITGA4 (121924170): integrin alpha-4 [K06483]
- ITGA5 (121921545): LOW QUALITY PROTEIN: integrin alpha-5 [K06484]
- 121922825: intercellular adhesion molecule 1 [K06490]
- NCAM2 (121926425): neural cell adhesion molecule [K06491]
- NCAM1 (121933991): neural cell adhesion molecule [K06491]
- ITGB3 (121934741): integrin beta-3 isoform X1 [K06493]
- NECTIN2 (121915947): poliovirus receptor-related protein 2 [K06531]
- L1CAM (121921176): L1 cell adhesion molecule [K06550]
- 121922923: hepatic lectin-like [K06563]
- CD226 (121929110): CD226 antigen [K06567]
- 121917245: nectin-3-like isoform X1 [K06592]
- NECTIN4 (121915664): poliovirus receptor-related 4 [K06593]
- ABL1 (121936304): LOW QUALITY PROTEIN: tyrosine-protein kinase ABL1 [K06619; EC 2.7.10.2]
- NRP1 (121934109): neuropilin 1 [K06724]
- JAM2 (121927136): junctional adhesion molecule 2 [K06735]
- 121917405: cadherin-2 [K06736]
- ROBO1 (121925639): roundabout, axon guidance receptor 1 [K06753]
- ROBO2 (121925151): roundabout, axon guidance receptor 2 [K06754]
- ROBO3 (121935106): roundabout, axon guidance receptor 3 [K06755]
- NRCAM (121930462): neuronal cell adhesion molecule [K06756]
- NFASC (121928085): neurofascin [K06757]
- CNTN1 (121931637): contactin 1 [K06759]
- CNTN2 (121929553): contactin 2 [K06760]
- DCC (121920705): deleted in colorectal carcinoma [K06765]
- MPZ (121915694): myelin protein zero [K06770]
- MAG (121916244): myelin associated glycoprotein [K06771]
- PTPRD (121924216): receptor-type tyrosine-protein phosphatase delta [K06777; EC 3.1.3.48]
- PTPRS (121936815): receptor-type tyrosine-protein phosphatase S [K06778; EC 3.1.3.48]
- CADM3 (121915109): cell adhesion molecule 3 [K06780]
- CADM1 (121932390): cell adhesion molecule 1 [K06781]
- CADM2 (121927081): cell adhesion molecule 2 [K06782]
- CADM4 (121915454): cell adhesion molecule 4 [K06783]
- ROBO4 (121935188): roundabout, axon guidance receptor 4 [K06784]
- JAM3 (121934344): junctional adhesion molecule 3 [K06785]
- ESAM (121935340): endothelial cell adhesion molecule [K06787]
- CXADR (121925476): coxsackievirus and adenovirus receptor [K06788]
- CLMP (121933070): adipocyte-specific adhesion molecule [K06789]
- NRP2 (121928557): neuropilin 2 [K06819]
- PLXNA3 (121922665): plexin A [K06820]
- PLXNA1 (121923191): plexin A [K06820]
- PLXNA2 (121928671): plexin A [K06820]
- PLXNA4 (121931886): plexin A [K06820]
- SLIT1 (121926119): slit 1 [K06838]
- SLIT2 (121931173): slit 2 [K06839]
- NTN3 (121914566): netrin 1 [K06843]
- NTN1 (121922126): netrin 1 [K06843]
- NTN5 (121934831): netrin 1 [K06843]
- FOXO1 (121936517): forkhead box protein O1 [K07201]
- PTPN11 (121916573): tyrosine-protein phosphatase non-receptor type 11 [K07293; EC 3.1.3.48]
- 121937372: tyrosine-protein phosphatase non-receptor type 11-like isoform X1 [K07293; EC 3.1.3.48]
- LCP2 (121920229): lymphocyte cytosolic protein 2 [K07361]
- 121918283: tubulin alpha-1D chain-like [K07374]
- 121922225: tubulin alpha-1C chain [K07374]
- TUBA1A (121922314): tubulin alpha-1A chain [K07374]
- 121922335: tubulin alpha-1B chain [K07374]
- 121927316: tubulin alpha-3 chain isoform X1 [K07374]
- 121927819: tubulin alpha-4A chain [K07374]
- 121928225: tubulin alpha-8 chain isoform X1 [K07374]
- 121930483: tubulin alpha-8 chain [K07374]
- 121931532: tubulin alpha-4 chain-like [K07374]
- 121931788: tubulin alpha-3 chain [K07374]
- 121931792: tubulin alpha-3 chain-like [K07374]
- TUBB3 (121914404): tubulin beta-3 chain [K07375]
- TUBB4A (121922120): tubulin beta-4A chain [K07375]
- TUBB (121922281): tubulin beta chain [K07375]
- TUBB6 (121927755): tubulin beta-6 chain [K07375]
- 121927821: tubulin beta-1 chain [K07375]
- 121927896: tubulin beta-2 chain [K07375]
- TUBB1 (121928713): tubulin beta-1 chain isoform X1 [K07375]
- TUBB4B (121936328): tubulin beta-4B chain isoform X1 [K07375]
- NLGN1 (121925565): neuroligin [K07378]
- NLGN4X (121926932): neuroligin [K07378]
- NLGN2 (121934091): neuroligin [K07378]
- NLGN3 (121936969): neuroligin [K07378]
- CNTNAP1 (121933634): contactin-associated protein 1 [K07379]
- CNTNAP2 (121932529): contactin-associated protein-like 2 [K07380]
- UNC5A (121923820): netrin receptor unc-5 [K07521]
- UNC5B (121926714): netrin receptor unc-5 [K07521]
- UNC5C (121931725): netrin receptor unc-5 [K07521]
- UNC5D (121933978): netrin receptor unc-5 [K07521]
- LRRC4C (121919627): netrin-G1 ligand [K07523]
- SRGAP3 (121921611): SLIT-ROBO Rho GTPase activating protein [K07526]
- SRGAP2 (121928400): SLIT-ROBO Rho GTPase activating protein [K07526]
- SRGAP1 (121931121): SLIT-ROBO Rho GTPase activating protein [K07526]
- RAP1B (121930868): Ras-related protein Rap-1B [K07836]
- 121915171: ADP-ribosylation factor 6-like [K07941]
- ARF6 (121924055): ADP-ribosylation factor 6 [K07941]
- EZR (121936916): ezrin [K08007]
- RAPGEF2 (121931376): Rap guanine nucleotide exchange factor 2 [K08018]
- RAPGEF6 (121921337): Rap guanine nucleotide exchange factor 6 [K08020]
- PTPRZ1 (121931164): receptor-type tyrosine-protein phosphatase zeta [K08114; EC 3.1.3.48]
- TRIO (121927817): triple functional domain protein isoform X1 [K08810; EC 2.7.11.1]
- ANK2 (121932038): ankyrin-2 [K09255]
- ANK3 (121926110): ankyrin-3 isoform X1 [K09259]
- MYH11 (121914206): myosin-11 isoform X1 [K10352]
- MYH10 (121921289): myosin-10 isoform X1 [K10352]
- MYH9 (121930639): myosin-9 [K10352]
- 121933254: myosin-10-like isoform X1 [K10352]
- DYNLL1 (121916660): dynein light chain 1, cytoplasmic [K10418]
- DYNLL2 (121917026): dynein light chain 2, cytoplasmic [K10418]
- MAP2 (121919968): LOW QUALITY PROTEIN: microtubule-associated protein 2 [K10430]
- 121921040: myosin light polypeptide 6 isoform X1 [K12751]
- 121921041: myosin light polypeptide 6-like [K12751]
- MYL9 (121929887): myosin regulatory light polypeptide 9 [K12755]
- 121917295: myosin regulatory light chain 2, smooth muscle minor isoform-like isoform X1 [K12757]
- 121917323: myosin regulatory light chain 2, smooth muscle minor isoform isoform X1 [K12757]
- CD2AP (121931577): CD2-associated protein [K13738]
- DOK1 (121930526): LOW QUALITY PROTEIN: docking protein 1 [K14752]
- RIMS1 (121934845): regulating synaptic membrane exocytosis protein 1 [K15291]
- ERC1 (121930896): ELKS/RAB6-interacting/CAST family member 1 [K16072]
- 121915198: LOW QUALITY PROTEIN: leucine-rich repeat and fibronectin type III domain-containing protein 1-like protein [K16358]
- LRFN5 (121919746): leucine-rich repeat and fibronectin type-III domain-containing protein 5 [K16358]
- LRRC4B (121933502): netrin-G3 ligand [K16360]
- GLDN (121934470): gliomedin [K16364]
- 121932994: LOW QUALITY PROTEIN: ras GTPase-activating-like protein IQGAP1 [K16848]
- 121915830: actin-related protein 2-like [K17260]
- ACTR2 (121920661): actin-related protein 2 [K17260]
- MBP (121928488): myelin basic protein [K17269]
- PRKCQ (121932047): protein kinase C theta type isoform X1 [K18052; EC 2.7.11.13]
- NPHS2 (121927705): podocin [K18268]
- ACTR3 (121929023): actin-related protein 3 isoform X1 [K18584]
- ACTR3B (121934914): actin-related protein 3B isoform X1 [K18584]
- PMP22 (121922918): peripheral myelin protein 22 [K19289]
- PRKCB (121937565): protein kinase C beta type isoform X1 [K19662; EC 2.7.11.13]
- PRKCG (121932615): protein kinase C gamma type isoform X1 [K19663; EC 2.7.11.13]
- NCK2 (121926058): NCK adaptor protein 2 [K19862]
- MTSS1 (121929842): metastasis suppressor protein 1 [K20128]
- MTSS2 (121937554): metastasis suppressor protein 1 [K20128]
- DOK2 (121935526): docking protein 2 isoform X1 [K20234]
- GRIP2 (121921055): glutamate receptor-interacting protein [K20251]
- GRIP1 (121931012): glutamate receptor-interacting protein [K20251]
- CASKIN2 (121921239): CASK-interacting protein [K21952]
- CASKIN1 (121937492): CASK-interacting protein [K21952]
- WASL (121930685): neural Wiskott-Aldrich syndrome protein isoform X1 [K23612]
- SPTBN2 (121915232): spectrin beta chain, non-erythrocytic 2 isoform X1 [K23932]
- 121917300: band 4.1-like protein 3 isoform X1 [K23961]
- 121917317: band 4.1-like protein 3 isoform X1 [K23961]
- EPB41L2 (121917466): band 4.1-like protein 2 isoform X1 [K23961]
- EPB41L1 (121929983): band 4.1-like protein 1 isoform X1 [K23961]
- MPP3 (121935660): LOW QUALITY PROTEIN: MAGUK p55 subfamily member 3 [K24049]
- NPHS1 (121915498): nephrin [K24496]
- 121927559: myelin P2 protein-like [K24977]
- SLITRK1 (121927263): SLIT and NTRK-like protein 1 [K25832]
- SLITRK2 (121935979): SLIT and NTRK-like protein 2 [K25833]
- SLITRK3 (121925589): SLIT and NTRK-like protein 3 [K25834]
- SLITRK5 (121927257): SLIT and NTRK-like protein 5 [K25836]
- SLITRK6 (121926180): SLIT and NTRK-like protein 6 [K25837]
- KIRREL2 (121915039): Kirrel/Neph family protein [K25874]
- KIRREL1 (121915935): Kirrel/Neph family protein [K25874]
- KIRREL3 (121934005): Kirrel/Neph family protein [K25874]
- PPFIA1 (121923182): liprin-alpha [K26226]
- PPFIA4 (121928945): liprin-alpha [K26226]
- PPFIA2 (121931752): liprin-alpha [K26226]
- PPFIA3 (121935039): liprin-alpha [K26226]
- PALS2 (121934412): protein PALS2 isoform X1 [K28619]
